Lipid IV(A) biosynthesis in Myxococcus llanfairpwllgwyngyllgogerychwyrndrobwllllantysiliogogogochensis

Class: Glycolipid biosynthesis. Proteins placed by automatic annotation (unreviewed entries).

Sub-pathway: lipid IV(A) from (3R)-3-hydroxytetradecanoyl-[acyl-carrier-protein] and UDP-N-acetyl-alpha-D-glucosamine
Step 1 of 6: acyl-[acyl-carrier-protein]--UDP-N-acetylglucosamine O-acyltransferase (EC 2.3.1.129). Genes: lpxA (FJV41_42310, A0A540WLK1)
  a (3R)-hydroxyacyl-[ACP] + UDP-N-acetyl-alpha-D-glucosamine = a UDP-3-O-[(3R)-3-hydroxyacyl]-N-acetyl-alpha-D-glucosamine + holo-[ACP] [RHEA:67812]
Step 2 of 6: UDP-3-O-acyl-N-acetylglucosamine deacetylase (EC 3.5.1.108). Genes: lpxC (FJV41_16800, A0A540X0T1)
  a UDP-3-O-[(3R)-3-hydroxyacyl]-N-acetyl-alpha-D-glucosamine + H2O = a UDP-3-O-[(3R)-3-hydroxyacyl]-alpha-D-glucosamine + acetate [RHEA:67816]
Step 6 of 6: tetraacyldisaccharide 4'-kinase (EC 2.7.1.130). Genes: lpxK (FJV41_43010, A0A540WL45)
  a lipid A disaccharide + ATP = a lipid IVA + ADP + H(+) [RHEA:67840]

Not placed at a step:
Other members. Genes: FJV41_50695 (A0A540WHC2)
